Taurine and hypotaurine metabolism in Clostridium beijerinckii G117
Subsystem of AGORA2 Clostridium beijerinckii G117, a genome-scale metabolic model of Clostridium beijerinckii G117, version 2.01. It holds 3 reactions and 10 genes.

reaction | equation | compartment | EC | gene rule | PMID
LCYSTCBOXL: 3-Sulfoalanine Carboxy-Lyase | L-cysteate(1-) + H+ -> CO2 + Taurine | cytosol | 4.1.1.15, 4.1.1.29 | A599_RS0122920 or WP_017212588.1 | -
TARNAT: Taurine:2-oxoglutarate aminotransferase | 2-Oxoglutarate + Taurine <-> L-glutamate + Sulfoacetaldehyde | cytosol | - | WP_017210490.1 | -
TAUAT: L-arginine:taurine amidinotransferase | L-arginine + Taurine <-> Ornithine + Taurocyamine | cytosol | - | WP_017209926.1 or A599_RS0109415 or WP_017209835.1 or A599_RS0107390 or A599_RS0111435 or WP_017210619.1 or A599_RS0106805 | -

Genes: A599_RS0122920, WP_017212588.1, WP_017210490.1, WP_017209926.1, A599_RS0109415, WP_017209835.1, A599_RS0107390, A599_RS0111435, WP_017210619.1, A599_RS0106805